Riboflavin biosynthesis in Actinotalea ferrariae CF5-4

Class: Cofactor biosynthesis. Proteins placed by automatic annotation (unreviewed entries).

Sub-pathway: 2-hydroxy-3-oxobutyl phosphate from D-ribulose 5-phosphate
Step 1 of 1: 3,4-dihydroxy-2-butanone-4-phosphate synthase (EC 4.1.99.12); GTP cyclohydrolase II (EC 3.5.4.25). Genes: ribA (N866_01890, A0A021VVZ1)
  D-ribulose 5-phosphate = (2S)-2-hydroxy-3-oxobutyl phosphate + formate + H(+) [RHEA:18457]
  GTP + 4 H2O = 2,5-diamino-6-hydroxy-4-(5-phosphoribosylamino)-pyrimidine + formate + 2 phosphate + 3 H(+) [RHEA:23704]

Sub-pathway: 5-amino-6-(D-ribitylamino)uracil from GTP
Step 2 of 4: diaminohydroxyphosphoribosylaminopyrimidine deaminase (EC 3.5.4.26); 5-amino-6-(5-phosphoribosylamino)uracil reductase (EC 1.1.1.193). Genes: N866_01900 (A0A021VPZ5)
  2,5-diamino-6-hydroxy-4-(5-phosphoribosylamino)-pyrimidine + H2O + H(+) = 5-amino-6-(5-phospho-D-ribosylamino)uracil + NH4(+) [RHEA:21868]
  5-amino-6-(5-phospho-D-ribitylamino)uracil + NADP(+) = 5-amino-6-(5-phospho-D-ribosylamino)uracil + NADPH + H(+) [RHEA:17845]

Sub-pathway: riboflavin from 2-hydroxy-3-oxobutyl phosphate and 5-amino-6-(D-ribitylamino)uracil
Step 1 of 2: 6,7-dimethyl-8-ribityllumazine synthase (EC 2.5.1.78). Genes: ribH (N866_01885, A0A021VQ20)
  (2S)-2-hydroxy-3-oxobutyl phosphate + 5-amino-6-(D-ribitylamino)uracil = 6,7-dimethyl-8-(1-D-ribityl)lumazine + phosphate + 2 H2O + H(+) [RHEA:26152]
